Organism: Corynebacterium argentoratense DSM 44202. Proteins placed by automatic annotation (unreviewed entries).

Sub-pathway: cob(II)yrinate a,c-diamide from precorrin-2 (aerobic route)
Step 9 of 10: hydrogenobyrinic acid a,c-diamide synthase (glutamine-hydrolyzing) (EC 6.3.5.9). Genes: cobB (CARG_05900, U3GUW9)
  hydrogenobyrinate + 2 L-glutamine + 2 ATP + 2 H2O = hydrogenobyrinate a,c-diamide + 2 L-glutamate + 2 ADP + 2 phosphate + 2 H(+) [RHEA:12544]

Sub-pathway: adenosylcobalamin from cob(II)yrinate a,c-diamide
Step 2 of 7: corrinoid adenosyltransferase (EC 2.5.1.17). Genes: CARG_08295 (U3GZW1)
  2 cob(II)alamin + reduced [electron-transfer flavoprotein] + 2 ATP = 2 adenosylcob(III)alamin + 2 triphosphate + oxidized [electron-transfer flavoprotein] + 3 H(+) [RHEA:28671]
  2 cob(II)yrinate a,c diamide + reduced [electron-transfer flavoprotein] + 2 ATP = 2 adenosylcob(III)yrinate a,c-diamide + 2 triphosphate + oxidized [electron-transfer flavoprotein] + 3 H(+) [RHEA:11528]
Step 5 of 7: adenosylcobinamide-phosphate guanylyltransferase (EC 2.7.7.62); adenosylcobinamide kinase (EC 2.7.1.156). Genes: CARG_06845 (U3GXZ8)
  adenosylcob(III)inamide phosphate + GTP + H(+) = adenosylcob(III)inamide-GDP + diphosphate [RHEA:22712]
  adenosylcob(III)inamide + ATP = adenosylcob(III)inamide phosphate + ADP + H(+) [RHEA:15769]
  adenosylcob(III)inamide + GTP = adenosylcob(III)inamide phosphate + GDP + H(+) [RHEA:15765]
Step 7 of 7: adenosylcobinamide-GDP ribazoletransferase (EC 2.7.8.26). Genes: cobS (CARG_06855, U3GVF7)
  alpha-ribazole + adenosylcob(III)inamide-GDP = adenosylcob(III)alamin + GMP + H(+) [RHEA:16049]
  alpha-ribazole 5'-phosphate + adenosylcob(III)inamide-GDP = adenosylcob(III)alamin 5'-phosphate + GMP + H(+) [RHEA:23560]

Not placed at a step:
Other members. Genes: CARG_04705 (U3GUC7), CARG_04730 (U3GUD3), CARG_04725 (U3GUR4), cbiM (CARG_08315, U3GW57), CARG_04720 (U3GX79), cobQ (CARG_05965, U3GXP6), CARG_04710 (U3GY44), cobD (CARG_07010, U3GYW6), cbiN (CARG_08320, U3GZ96)

Pathway: adenosylcobalamin biosynthesis (cofactor biosynthesis) in Corynebacterium argentoratense DSM 44202.
